A KEGG organism pathway
Organism: Desulfurococcus mucosus (Prokaryotes > Archaea > Thermoproteota > Desulfurococcus)
Genes are placed on KEGG's reference pathway by orthology. The organism may not use every step.
Only part of this genome's gene assignments is listed here.

## Reaction sequence 1
Step 1: Oxaloacetate => Phosphoenolpyruvate. GTP + Oxaloacetate <=> GDP + Phosphoenolpyruvate + CO2 (R00431, EC 4.1.1.32). Catalysed by phosphoenolpyruvate carboxykinase (GTP): Desmu_0004. Alternatively: ITP + Oxaloacetate <=> IDP + Phosphoenolpyruvate + CO2 (R00726, EC 4.1.1.32). Catalysed by phosphoenolpyruvate carboxykinase (GTP): Desmu_0004.
Step 2: Phosphoenolpyruvate <=> 2-Phospho-D-glycerate. 2-Phospho-D-glycerate <=> Phosphoenolpyruvate + H2O (R00658, EC 4.2.1.11). Catalysed by enolase 1/2/3: Desmu_1040.
Step 3: 2-Phospho-D-glycerate <=> 3-Phospho-D-glycerate (R01518, EC 5.4.2.12). Catalysed by 2,3-bisphosphoglycerate-independent phosphoglycerate mutase: Desmu_0745.
Step 4: 3-Phospho-D-glycerate <=> 3-Phospho-D-glyceroyl phosphate. ATP + 3-Phospho-D-glycerate <=> ADP + 3-Phospho-D-glyceroyl phosphate (R01512, EC 2.7.2.3). Catalysed by phosphoglycerate kinase: Desmu_0844.
Step 5: 3-Phospho-D-glyceroyl phosphate <=> D-Glyceraldehyde 3-phosphate. D-Glyceraldehyde 3-phosphate + Orthophosphate + NAD+ <=> 3-Phospho-D-glyceroyl phosphate + NADH + H+ (R01061, EC 1.2.1.59). Catalysed by glyceraldehyde-3-phosphate dehydrogenase (NAD(P)+) (phosphorylating): Desmu_0845. Alternatively: D-Glyceraldehyde 3-phosphate + Orthophosphate + NADP+ <=> 3-Phospho-D-glyceroyl phosphate + NADPH + H+ (R01063, EC 1.2.1.59). Catalysed by glyceraldehyde-3-phosphate dehydrogenase (NAD(P)+) (phosphorylating): Desmu_0845.
Step 6: D-Glyceraldehyde 3-phosphate <=> Glycerone phosphate (R01015, EC 5.3.1.1). Catalysed by triosephosphate isomerase (TIM): Desmu_1238.
Step 7: Glycerone phosphate + D-Glyceraldehyde 3-phosphate <=> D-Fructose 1,6-bisphosphate. D-Fructose 1,6-bisphosphate <=> Glycerone phosphate + D-Glyceraldehyde 3-phosphate (R01068, EC 4.1.2.13). Catalysed by fructose 1,6-bisphosphate aldolase/phosphatase: fructose-bisphosphate aldolase (Desmu_1239); fructose-bisphosphate aldolase, class I: Desmu_0358.
Step 8: D-Fructose 1,6-bisphosphate => D-Fructose 6-phosphate. D-Fructose 1,6-bisphosphate + H2O <=> D-Fructose 6-phosphate + Orthophosphate (R00762, EC 3.1.3.11). Catalysed by fructose 1,6-bisphosphate aldolase/phosphatase: fructose-bisphosphate aldolase.

## Reaction sequence 2
Step 1: Glycerone phosphate <=> D-Glyceraldehyde 3-phosphate. Reaction R01015 (Desmu_1238), as in step 6 of reaction sequence 1.
Step 2: D-Glyceraldehyde 3-phosphate <=> 3-Phospho-D-glyceroyl phosphate. Reaction R01061 (Desmu_0845), as in step 5 of reaction sequence 1. Alternatively: Reaction R01063 (Desmu_0845), as in step 5 of reaction sequence 1.
Step 3: 3-Phospho-D-glyceroyl phosphate <=> 3-Phospho-D-glycerate. Reaction R01512 (Desmu_0844), as in step 4 of reaction sequence 1.
- Alternative to steps 2-3: D-Glyceraldehyde 3-phosphate => 3-Phospho-D-glycerate. D-Glyceraldehyde 3-phosphate + H2O + 2 Oxidized ferredoxin <=> 3-Phospho-D-glycerate + 2 H+ + 2 Reduced ferredoxin (R07159, EC 1.2.7.6). Catalysed by glyceraldehyde-3-phosphate dehydrogenase (ferredoxin): Desmu_0616.
Step 4: 3-Phospho-D-glycerate <=> 2-Phospho-D-glycerate. Reaction R01518 (Desmu_0745), as in step 3 of reaction sequence 1.
Step 5: 2-Phospho-D-glycerate <=> Phosphoenolpyruvate. Reaction R00658 (Desmu_1040), as in step 2 of reaction sequence 1.
Step 6: Phosphoenolpyruvate => Pyruvate. ATP + Pyruvate <=> ADP + Phosphoenolpyruvate (R00200, EC 2.7.1.40). Catalysed by pyruvate kinase: Desmu_1237.

## Reaction sequence 3 (genes listed for only part of it)
Step 1: alpha-D-Glucose => alpha-D-Glucose 6-phosphate. ATP + alpha-D-Glucose <=> ADP + alpha-D-Glucose 6-phosphate (R01786, EC 2.7.1.2). Catalysed by glucokinase: Desmu_0595.
Step 2: alpha-D-Glucose 6-phosphate <=> D-Fructose 6-phosphate (R13199, EC 5.3.1.9). Catalysed by glucose/mannose-6-phosphate isomerase: Desmu_0068.
Step 3: D-Fructose 6-phosphate => D-Fructose 1,6-bisphosphate. Reaction R00756 or R05805.
Step 4: D-Fructose 1,6-bisphosphate <=> Glycerone phosphate + D-Glyceraldehyde 3-phosphate. Reaction R01068 (fructose-bisphosphate aldolase, Desmu_0358), as in step 7 of reaction sequence 1.
Step 5: Glycerone phosphate <=> D-Glyceraldehyde 3-phosphate. Reaction R01015 (Desmu_1238), as in step 6 of reaction sequence 1.
Step 6: D-Glyceraldehyde 3-phosphate <=> 3-Phospho-D-glyceroyl phosphate. Reaction R01061 (Desmu_0845), as in step 5 of reaction sequence 1. Alternatively: Reaction R01063 (Desmu_0845), as in step 5 of reaction sequence 1.
Step 7: 3-Phospho-D-glyceroyl phosphate <=> 3-Phospho-D-glycerate. Reaction R01512 (Desmu_0844), as in step 4 of reaction sequence 1.
- Alternative to steps 6-7: D-Glyceraldehyde 3-phosphate => 3-Phospho-D-glycerate. Reaction R07159 (Desmu_0616), as in the alternative to steps 2-3 of reaction sequence 2.
Step 8: 3-Phospho-D-glycerate <=> 2-Phospho-D-glycerate. Reaction R01518 (Desmu_0745), as in step 3 of reaction sequence 1.
Step 9: 2-Phospho-D-glycerate <=> Phosphoenolpyruvate. Reaction R00658 (Desmu_1040), as in step 2 of reaction sequence 1.
Step 10: Phosphoenolpyruvate => Pyruvate. Reaction R00200 (Desmu_1237), as in step 6 of reaction sequence 2.

## Further reactions
- Pyruvate <=> Acetyl-CoA. 2 Reduced ferredoxin + Acetyl-CoA + CO2 + 2 H+ <=> 2 Oxidized ferredoxin + Pyruvate + CoA (R01196, EC 1.2.7.1, 1.2.7.11). Catalysed by pyruvate ferredoxin oxidoreductase alpha subunit: Desmu_0331, Desmu_1191; pyruvate ferredoxin oxidoreductase beta subunit: Desmu_0332, Desmu_1192; pyruvate ferredoxin oxidoreductase delta subunit: Desmu_0330, Desmu_1190; pyruvate ferredoxin oxidoreductase gamma subunit: Desmu_0329, Desmu_1189; 2-oxoglutarate/2-oxoacid ferredoxin oxidoreductase subunit alpha: Desmu_0318; 2-oxoglutarate/2-oxoacid ferredoxin oxidoreductase subunit beta: Desmu_0319.
- Enzyme N6-(dihydrolipoyl)lysine <=> Enzyme N6-(lipoyl)lysine. Enzyme N6-(dihydrolipoyl)lysine + NAD+ <=> Enzyme N6-(lipoyl)lysine + NADH + H+ (R07618, EC 1.8.1.4). Catalysed by dihydrolipoyl dehydrogenase: Desmu_0677.
- beta-D-Glucose => beta-D-Glucose 6-phosphate. ATP + beta-D-Glucose <=> ADP + beta-D-Glucose 6-phosphate (R01600, EC 2.7.1.2). Catalysed by glucokinase: Desmu_0595.
- alpha-D-Glucose 6-phosphate <=> beta-D-Glucose 6-phosphate (R02739, EC 5.3.1.9). Catalysed by glucose/mannose-6-phosphate isomerase: Desmu_0068.
- alpha-D-Glucose 6-phosphate <=> beta-D-Fructose 6-phosphate (R02740, EC 5.3.1.9). Catalysed by glucose/mannose-6-phosphate isomerase: Desmu_0068.
- D-Glyceraldehyde 3-phosphate => 3-Phospho-D-glycerate. D-Glyceraldehyde 3-phosphate + NADP+ + H2O <=> 3-Phospho-D-glycerate + NADPH + H+ (R01058, EC 1.2.1.90). Catalysed by glyceraldehyde-3-phosphate dehydrogenase [NAD(P)+]: Desmu_1044.
- D-Glyceraldehyde 3-phosphate => 3-Phospho-D-glycerate. D-Glyceraldehyde 3-phosphate + NAD+ + H2O <=> 3-Phospho-D-glycerate + NADH + H+ (R10860, EC 1.2.1.90). Catalysed by glyceraldehyde-3-phosphate dehydrogenase [NAD(P)+]: Desmu_1044.
- Pyruvate <=> Phosphoenolpyruvate. ATP + Pyruvate + H2O <=> AMP + Phosphoenolpyruvate + Orthophosphate (R00199, EC 2.7.9.2). Catalysed by pyruvate, water dikinase: Desmu_0503.
- Acetyl-CoA => Acetate. ATP + Acetate + CoA <=> ADP + Acetyl-CoA + Orthophosphate (R00229, EC 6.2.1.13). Catalysed by acetate---CoA ligase (ADP-forming) subunit alpha: Desmu_0131, Desmu_0896; acetate---CoA ligase (ADP-forming) subunit beta: Desmu_0132, Desmu_0402.
- Ethanol <=> Acetaldehyde. Ethanol + NAD+ <=> Acetaldehyde + NADH + H+ (R00754, EC 1.1.1.1). Catalysed by alcohol dehydrogenase, propanol-preferring: Desmu_1135.
- D-Glucose 1-phosphate <=> alpha-D-Glucose 6-phosphate (R00959, EC 5.4.2.2). Catalysed by phosphomannomutase / phosphoglucomutase: Desmu_0154.

This pathway is Glycolysis / Gluconeogenesis - Desulfurococcus mucosus.
KEGG pathway dmu00010
Class: Metabolism > Carbohydrate metabolism

## Modules complete in this genome
- Glycolysis, core module involving three-carbon compounds (M00002)
- Gluconeogenesis, oxaloacetate => fructose-6P (M00003)
- Pyruvate oxidation, pyruvate => acetyl-CoA (M00307)
